A KEGG organism pathway
Organism: Triplophysa dalaica (Eukaryotes > Animals > Fishes > Cypriniformes)
Derived from the reference map by orthology, which does not show that the pathway is active here.

Genes:
* dag1 (130430109): dystroglycan 1 [K06265]
* tfr1b (130413565): transferrin receptor 1b isoform X1 [K06503]
* tfr1a (130417937): transferrin receptor 1a [K06503]
* lamp1a (130411946): lysosome-associated membrane glycoprotein 1a [K06528]
* lamp1b (130427473): lysosome-associated membrane glycoprotein 1b [K06528]
* nrp2b (130427497): neuropilin-2b isoform X1 [K06819]
* nrp2a (130433508): neuropilin-2a isoform X1 [K06819]
* myh10 (130424226): myosin heavy chain 9/10/11/14 [K10352]
* myh9a (130424286): myosin heavy chain 9/10/11/14 [K10352]
* myh11a (130424692): myosin heavy chain 9/10/11/14 [K10352]
* myh9b (130425901): myosin heavy chain 9/10/11/14 [K10352]
* pcdh20 (130409912): protocadherin-20 [K16498]
* pcdh7a (130411629): protocadherin-7 [K16498]
* pcdh1a (130411912): protocadherin-1 [K16498]
* pcdh7b (130422783): protocadherin-7b isoform X1 [K16498]
* 130424540: protocadherin-9 isoform X1 [K16498]
* pcdh11 (130438024): protocadherin-11 X-linked isoform X1 [K16498]
* pcdh1b (130438371): protocadherin-1 isoform X1 [K16498]

The pathway described above: Virion - Lassa virus and SFTS virus - Triplophysa dalaica
KEGG pathway tdw03273
Class: Genetic Information Processing > Information processing in viruses
